# Alanine, aspartate and glutamate metabolism - Mycolicibacterium gilvum PYR-GCK
KEGG pathway mgi00250
Organism: Mycolicibacterium gilvum PYR-GCK (Prokaryotes > Bacteria > Actinomycetota > Mycolicibacterium)
Derived from the reference map by orthology, which does not show that the pathway is active here.
Class: Metabolism > Amino acid metabolism

GABA (gamma-Aminobutyrate) shunt (module M00027, complete in this genome)
Step 1: L-Glutamate => 4-Aminobutanoate. L-Glutamate <=> 4-Aminobutanoate + CO2 (R00261, EC 4.1.1.15). Catalysed by glutamate decarboxylase: Mflv_4935.
Step 2: 4-Aminobutanoate <=> Succinate semialdehyde. 4-Aminobutanoate + 2-Oxoglutarate <=> Succinate semialdehyde + L-Glutamate (R01648, EC 2.6.1.19). Catalysed by 4-aminobutyrate aminotransferase / (S)-3-amino-2-methylpropionate transaminase / 5-aminovalerate transaminase: Mflv_3818.
Step 3: Succinate semialdehyde => Succinate. Succinate semialdehyde + NAD+ + H2O <=> Succinate + NADH + H+ (R00713, EC 1.2.1.16). Catalysed by succinate-semialdehyde dehydrogenase / glutarate-semialdehyde dehydrogenase: Mflv_1858. Alternatively: Succinate semialdehyde + NADP+ + H2O <=> Succinate + NADPH + H+ (R00714, EC 1.2.1.16, 1.2.1.79). Catalysed by succinate-semialdehyde dehydrogenase / glutarate-semialdehyde dehydrogenase: Mflv_1858.

Further reactions
* L-Glutamate <=> Ammonia + 2-Oxoglutarate. L-Glutamate + NAD+ + H2O <=> 2-Oxoglutarate + Ammonia + NADH + H+ (R00243, EC 1.4.1.2). Catalysed by glutamate dehydrogenase: Mflv_2569.
* L-Glutamate <=> Ammonia + 2-Oxoglutarate. L-Glutamate + NADP+ + H2O <=> 2-Oxoglutarate + Ammonia + NADPH + H+ (R00248, EC 1.4.1.13, 1.4.1.4). Catalysed by glutamate dehydrogenase (NADP+): Mflv_1929; glutamate synthase (NADPH) large chain: Mflv_1114, Mflv_3593; glutamate synthase (NADPH) small chain: Mflv_1115, Mflv_3592.
* L-Glutamine + 2-Oxoglutarate => L-Glutamate. 2 L-Glutamate + NADP+ <=> L-Glutamine + 2-Oxoglutarate + NADPH + H+ (R00114, EC 1.4.1.13). Catalysed by glutamate synthase (NADPH) large chain: Mflv_1114, Mflv_3593; glutamate synthase (NADPH) small chain: Mflv_1115, Mflv_3592.
* L-Glutamate => L-Glutamine. ATP + L-Glutamate + Ammonia <=> ADP + Orthophosphate + L-Glutamine (R00253, EC 6.3.1.2). Catalysed by glutamine synthetase: Mflv_1300, Mflv_2596, Mflv_2909, Mflv_2928, Mflv_3319, Mflv_4065.
* L-Glutamine => Ammonia + L-Glutamate. L-Glutamine + H2O <=> L-Glutamate + Ammonia (R00256, EC 3.5.1.2, 6.3.5.5). Catalysed by glutaminase: Mflv_2331; carbamoyl-phosphate synthase large subunit: Mflv_3743; carbamoyl-phosphate synthase small subunit: Mflv_3744; phosphoribosylformylglycinamidine synthase subunit PurQ / glutaminase: Mflv_1625.
* L-Glutamine => Carbamoyl phosphate. 2 ATP + L-Glutamine + HCO3- + H2O <=> 2 ADP + Orthophosphate + L-Glutamate + Carbamoyl phosphate (R00575, EC 6.3.5.5). Catalysed by carbamoyl-phosphate synthase large subunit: Mflv_3743; carbamoyl-phosphate synthase small subunit: Mflv_3744.
* L-Glutamine => D-Glucosamine 6-phosphate. L-Glutamine + D-Fructose 6-phosphate <=> L-Glutamate + D-Glucosamine 6-phosphate (R00768, EC 2.6.1.16). Catalysed by glutamine---fructose-6-phosphate transaminase (isomerizing): Mflv_4939.
* L-Glutamine => 5-Phosphoribosylamine. 5-Phosphoribosylamine + Diphosphate + L-Glutamate <=> L-Glutamine + 5-Phospho-alpha-D-ribose 1-diphosphate + H2O (R01072, EC 2.4.2.14). Catalysed by amidophosphoribosyltransferase: Mflv_1634.
* (S)-1-Pyrroline-5-carboxylate <=> L-Glutamate. (S)-1-Pyrroline-5-carboxylate + NAD+ + 2 H2O <=> L-Glutamate + NADH + H+ (R00707, EC 1.2.1.88). Catalysed by RHH-type transcriptional regulator, proline utilization regulon repressor / proline dehydrogenase / delta 1-pyrroline-5-carboxylate dehydrogenase: Mflv_2172.
* (S)-1-Pyrroline-5-carboxylate <=> L-Glutamate. (S)-1-Pyrroline-5-carboxylate + NADP+ + 2 H2O <=> L-Glutamate + NADPH + H+ (R00708, EC 1.2.1.88). Catalysed by RHH-type transcriptional regulator, proline utilization regulon repressor / proline dehydrogenase / delta 1-pyrroline-5-carboxylate dehydrogenase: Mflv_2172.
* L-Alanine <=> Pyruvate. L-Alanine + 2-Oxoglutarate <=> Pyruvate + L-Glutamate (R00258, EC 2.6.1.2). Catalysed by alanine-synthesizing transaminase: Mflv_0279.
* Pyruvate => L-Alanine. L-Alanine + NAD+ + H2O <=> Pyruvate + Ammonia + NADH + H+ (R00396, EC 1.4.1.1). Catalysed by alanine dehydrogenase: Mflv_4017.
* L-Aspartate => Oxaloacetate. L-Aspartate + H2O + Oxygen <=> Oxaloacetate + Ammonia + Hydrogen peroxide (R00357, EC 1.4.3.16). Catalysed by L-aspartate oxidase: Mflv_3618.
* L-Asparagine => L-Aspartate. L-Asparagine + H2O <=> L-Aspartate + Ammonia (R00485, EC 3.5.1.1). Catalysed by L-asparaginase: Mflv_3641.
* L-Aspartate <=> L-Asparagine. ATP + L-Aspartate + L-Glutamine + H2O <=> AMP + Diphosphate + L-Asparagine + L-Glutamate (R00578, EC 6.3.5.4). Catalysed by asparagine synthase (glutamine-hydrolysing): Mflv_2948, Mflv_4066.
* L-Aspartate => N6-(1,2-Dicarboxyethyl)-AMP. GTP + IMP + L-Aspartate <=> GDP + Orthophosphate + N6-(1,2-Dicarboxyethyl)-AMP (R01135, EC 6.3.4.4). Catalysed by adenylosuccinate synthase: Mflv_0228.
* N6-(1,2-Dicarboxyethyl)-AMP => Fumarate. N6-(1,2-Dicarboxyethyl)-AMP <=> Fumarate + AMP (R01083, EC 4.3.2.2). Catalysed by adenylosuccinate lyase: Mflv_1613.
* L-Aspartate => N-Carbamoyl-L-aspartate. Carbamoyl phosphate + L-Aspartate <=> Orthophosphate + N-Carbamoyl-L-aspartate (R01397, EC 2.1.3.2). Catalysed by aspartate carbamoyltransferase catalytic subunit: Mflv_3747.
* L-Aspartate => N-(L-Arginino)succinate. ATP + L-Citrulline + L-Aspartate <=> AMP + Diphosphate + N-(L-Arginino)succinate (R01954, EC 6.3.4.5). Catalysed by argininosuccinate synthase: Mflv_3524.
* N-(L-Arginino)succinate => Fumarate. N-(L-Arginino)succinate <=> Fumarate + L-Arginine (R01086, EC 4.3.2.1). Catalysed by argininosuccinate lyase: Mflv_3523.

Modules complete in this genome
* GABA (gamma-Aminobutyrate) shunt (M00027)
